Pentose and glucuronate interconversion in Bacteroides reticulotermitis JCM 10512

Class: Carbohydrate metabolism. Proteins placed by automatic annotation (unreviewed entries).

Member: tagaturonate reductase (EC 1.1.1.58). Genes: uxaB (JCM10512_2631, W4UTZ0)
  D-altronate + NAD(+) = keto-D-tagaturonate + NADH + H(+) [RHEA:17813]
Member: mannonate dehydratase (EC 4.2.1.8). Genes: uxuA (JCM10512_3132, W4UVB4), uxuA (JCM10512_4918, W4V016)
  D-mannonate = 2-dehydro-3-deoxy-D-gluconate + H2O [RHEA:20097]
Member: glucuronate isomerase (EC 5.3.1.12). Genes: uxaC (JCM10512_2628, W4UUV1)
  aldehydo-D-galacturonate = keto-D-tagaturonate [RHEA:27702]
  D-glucuronate = D-fructuronate [RHEA:13049]
